A KEGG organism pathway
Organism: Amycolatopsis keratiniphila (Prokaryotes > Bacteria > Actinomycetota > Amycolatopsis)
The steps and any description are KEGG's general ones. This genome's genes are matched to them by orthology.

Genes
rocF (AORI_1727): arginase [K01476; EC 3.5.3.1]
rocF (AORI_6108): arginase [K01476; EC 3.5.3.1]
speC (AORI_4360): ornithine decarboxylase [K01581; EC 4.1.1.17]

The pathway described above: Efferocytosis - Amycolatopsis keratiniphila
KEGG pathway aoi04148
Class: Cellular Processes > Transport and catabolism
